Clusters of the STRING functional association network
Organism: Photobacterium phosphoreum

Two component signalling adaptor domain, and Transducer: OBU42337.1, OBU42338.1, motB, OBU42410.1, OBU40099.1
Bacterial-type flagellum organization: OBU42342.1, OBU42343.1, flgM, OBU42345.1, OBU47151.1
Bacterial extracellular solute-binding protein, and HAMP domain: OBU47486.1, OBU40226.1, OBU44495.1, OBU44496.1, OBU44497.1
Mixed, incl. Response to light stimulus, and NTF2-like domain superfamily: OBU47717.1, OBU47492.1, OBU47493.1, OBU47494.1, OBU47495.1, AYY26_00310, OBU47497.1, OBU47498.1, OBU47499.1, OBU47500.1
Mixed, incl. Intramolecular lyase activity, and Methyltransferase domain: OBU47717.1, OBU47492.1, OBU47493.1, OBU47494.1, OBU47495.1
Response to light stimulus, and NTF2-like domain superfamily: AYY26_00310, OBU47497.1, OBU47498.1, OBU47499.1, OBU47500.1
Mixed, incl. Phosphate ion transport, and Regulation of nitrogen utilization: OBU47503.1, OBU42422.1, OBU42423.1, OBU47229.1, OBU47230.1, OBU46789.1, OBU46790.1, OBU46791.1, phoU, pstB, pstA, OBU45907.1, OBU45908.1, ppk1, ppx, OBU45932.1, OBU44844.1, pstC, pstA-2, pstB-2, OBU44849.1, glnD
Phosphate ion transport, and ACT domain: OBU47503.1, OBU46789.1, OBU46790.1, OBU46791.1, phoU, pstB, pstA, OBU45907.1, OBU45908.1, ppk1, ppx, OBU45932.1, OBU44844.1, pstC, pstA-2, pstB-2
Phosphate ion transport: OBU47503.1, phoU, pstB, pstA, OBU45907.1, OBU45932.1, OBU44844.1, pstC, pstA-2, pstB-2
Phosphate transport, and Phosphate transport system permease protein PstA: OBU47503.1, phoU, pstB, pstA, OBU45907.1
Mixed, incl. Respiratory chain complex IV assembly, and Heme O metabolic process: cyoE-2, OBU47140.1, OBU47141.1, OBU47182.1, OBU47143.1, OBU47144.1
Regulation of nitrogen utilization, and Cation channel activity: OBU42422.1, OBU42423.1, OBU47229.1, OBU47230.1, glnD
Amino acid transport, and HUH transposase Y2 type: OBU47718.1, glnQ, OBU47722.1, OBU47571.1, OBU47572.1, OBU43290.1, OBU43291.1, OBU41323.1, OBU41324.1, OBU41325.1, artM, OBU37259.1, OBU45016.1, OBU45017.1, OBU45018.1, OBU44255.1, OBU44256.1, OBU44257.1, OBU44258.1, OBU42982.1, OBU42952.1, OBU42953.1, OBU42954.1, AYY26_19375, OBU42131.1, OBU42134.1, OBU39446.1, OBU39449.1
Mixed, incl. Ligand-gated channel activity, and ABC-type amino acid transporter activity: OBU47718.1, glnQ, OBU47722.1, OBU47571.1, OBU47572.1, OBU43290.1, OBU43291.1, OBU41323.1, OBU41324.1, OBU41325.1, artM, OBU45016.1, OBU45017.1, OBU45018.1, OBU44255.1, OBU44256.1, OBU44257.1, OBU44258.1, OBU39446.1, OBU39449.1
Mixed, incl. Ligand-gated channel activity, and ABC-type amino acid transporter activity: glnQ, OBU47722.1, OBU47571.1, OBU47572.1, OBU41323.1, OBU41324.1, OBU41325.1, artM, OBU45016.1, OBU45017.1, OBU45018.1, OBU44255.1, OBU44256.1, OBU44257.1, OBU44258.1
Amino acid ABC transporter, permease protein, 3-TM domain, and Solute-binding protein family 3, conserved site: glnQ, OBU47722.1, OBU47571.1, OBU47572.1, OBU45016.1, OBU45017.1, OBU45018.1
Mixed, incl. Hexose phosphate transport, and Water transport: OBU47658.1, aqpZ, OBU43315.1, OBU43316.1, OBU43317.1, OBU43318.1, OBU43328.1, OBU43329.1, OBU43330.1, OBU43427.1, OBU42206.1, OBU41199.1, OBU41200.1, OBU41201.1, OBU37252.1, OBU37353.1, OBU47076.1, glpK, AYY26_12630, OBU47153.1, OBU47169.1, OBU45739.1, OBU44853.1, OBU44854.1, OBU44855.1, glpB, glpC, OBU41859.1, OBU41860.1, OBU41861.1, gldA, OBU41863.1, OBU41460.1
Mixed, incl. Hexose phosphate transport, and Alditol phosphate metabolic process: OBU47658.1, aqpZ, OBU43315.1, OBU43316.1, OBU43317.1, OBU43318.1, OBU43328.1, OBU43329.1, OBU43330.1, OBU43427.1, OBU42206.1, OBU37252.1, OBU37353.1, OBU47076.1, glpK, AYY26_12630, OBU47153.1, OBU47169.1, OBU45739.1, OBU44855.1, glpB, glpC, OBU41460.1
Mixed, incl. Alditol phosphate metabolic process, and LUD domain: OBU47658.1, aqpZ, OBU43315.1, OBU43316.1, OBU43317.1, OBU43318.1, OBU43427.1, OBU42206.1, OBU47076.1, glpK, AYY26_12630, OBU47153.1, OBU47169.1, OBU44855.1, glpB, glpC, OBU41460.1
Mixed, incl. Alditol phosphate metabolic process, and Glycerophosphodiester phosphodiesterase domain: OBU47658.1, aqpZ, OBU43427.1, OBU42206.1, OBU47076.1, glpK, OBU47169.1, OBU44855.1, glpB, glpC, OBU41460.1
Alditol phosphate metabolic process, and Glycerophosphodiester phosphodiesterase domain: OBU42206.1, OBU47076.1, glpK, OBU44855.1, glpB, glpC
Hexose phosphate transport, and Transcription regulator LuxR, C-terminal: OBU43328.1, OBU43329.1, OBU43330.1, OBU37252.1, OBU37353.1, OBU45739.1
Mixed, incl. Non-glycolytic fermentation, and Water transport: OBU41859.1, OBU41860.1, OBU41861.1, gldA, OBU41863.1
Cytochrome C oxidase, cbb3-type, subunit III , and Cytochrome C and Quinol oxidase polypeptide I: OBU41329.1, ccoN, ccoO, ccoP, OBU45970.1, OBU43559.1
Mostly uncharacterized, incl. Ferritin-like domain, and DNA dealkylation: OBU45383.1, OBU45160.1, OBU45312.1, OBU45313.1, OBU45314.1, OBU43270.1, OBU40112.1, OBU40227.1, OBU40113.1, OBU40115.1, OBU47167.1, OBU46915.1, tpx, OBU46993.1, OBU46994.1, OBU46995.1, OBU46765.1, OBU43631.1, raiA-2
Mixed, incl. Ferritin-like domain, and DNA dealkylation: OBU40112.1, OBU40227.1, OBU40113.1, OBU40115.1, OBU47167.1, OBU46915.1, tpx, OBU46993.1, OBU46994.1, OBU46995.1, raiA-2
Mixed, incl. Ferritin-like domain, and DNA dealkylation: OBU47167.1, OBU46915.1, tpx, OBU46993.1, OBU46994.1, OBU46995.1
Mixed, incl. GIY-YIG catalytic domain, and Cytosolic ribosome: OBU40112.1, OBU40227.1, OBU40113.1, OBU40115.1, raiA-2
Mixed, incl. PhoH-like protein, and Phosphotransferase enzyme family: OBU45312.1, OBU45313.1, OBU45314.1, OBU43270.1, OBU46765.1, OBU43631.1
Mixed, incl. Lactose binding, and Haloacid dehalogenase-like hydrolase: OBU47685.1, OBU43249.1, OBU43465.1, OBU43250.1, OBU43251.1, OBU43252.1, OBU42382.1, OBU42383.1, dapE, OBU41327.1, OBU41328.1, OBU40094.1, OBU40095.1, OBU40225.1, OBU40111.1, OBU44728.1
Mixed, incl. ArsC family, and Sugar-phosphatase activity: OBU43249.1, OBU43465.1, OBU43250.1, OBU43251.1, OBU43252.1, OBU42382.1, OBU42383.1, dapE
Lactose binding, and DUF218 domain: OBU47685.1, OBU41327.1, OBU41328.1, OBU40111.1, OBU44728.1
Aerobic electron transport chain, and Cysteine transport: OBU45237.1, OBU45238.1, OBU42189.1, cydB, OBU42191.1, OBU42311.1, cydB-2, OBU42313.1, OBU47402.1, OBU47442.1
Cysteine transport, and Aerobic electron transport chain: OBU45237.1, OBU45238.1, OBU42189.1, cydB, OBU42191.1
Mixed, incl. Transporter-associated domain, and Patatin-like phospholipase: OBU43300.1, tpm, OBU41206.1, OBU41207.1, OBU41284.1, OBU47412.1, OBU47413.1, OBU47166.1, OBU44982.1, OBU44984.1, OBU43626.1, OBU43628.1, lnt
Mixed, incl. Patatin-like phospholipase, and Nitrous oxide-stimulated promoter: tpm, OBU41206.1, OBU41207.1, OBU41284.1, OBU47166.1, OBU44982.1, OBU44984.1
Transporter-associated domain, and PhoH-like protein: OBU43300.1, OBU47412.1, OBU43626.1, OBU43628.1, lnt
Di-haem cytochrome c peroxidase, and Peptidase M66: OBU41343.1, OBU40096.1, OBU40181.1, OBU37193.1, OBU46998.1
LysR substrate binding domain, and Transcription regulator HTH, AraC- type: OBU47472.1, AYY26_00225, OBU47550.1, OBU47662.1, OBU47663.1, OBU47664.1, OBU47696.1, OBU45138.1, OBU45139.1, OBU45186.1, OBU45350.1, OBU43319.1, OBU43379.1, OBU41321.1, OBU41322.1, OBU41338.1, OBU40106.1, OBU40128.1, OBU40185.1, OBU38974.1, OBU38994.1, OBU39022.1, OBU37205.1, OBU37212.1, OBU37214.1, OBU37248.1, OBU37325.1, OBU47315.1, OBU47061.1, OBU47165.1, OBU46827.1, OBU46828.1, OBU46829.1, OBU46905.1, OBU46830.1, OBU46772.1, OBU45901.1, OBU45028.1, OBU45029.1, OBU44843.1, OBU44852.1, OBU44860.1, OBU44460.1, OBU44461.1, OBU44500.1, OBU44505.1, AYY26_18755, OBU43110.1, AYY26_20035, rlmM, OBU42506.1, OBU42507.1, OBU42508.1
LysR substrate binding domain, and Transcription regulator HTH, AraC- type: OBU47472.1, AYY26_00225, OBU47550.1, OBU47662.1, OBU47663.1, OBU47664.1, OBU47696.1, OBU45138.1, OBU45139.1, OBU45186.1, OBU45350.1, OBU43319.1, OBU43379.1, OBU41321.1, OBU41322.1, OBU41338.1, OBU40106.1, OBU40128.1, OBU40185.1, OBU38974.1, OBU38994.1, OBU39022.1, OBU37205.1, OBU37212.1, OBU37214.1, OBU37248.1, OBU37325.1, OBU47315.1, OBU47061.1, OBU47165.1, OBU46827.1, OBU46828.1, OBU46829.1, OBU46905.1, OBU46830.1, OBU46772.1, OBU45901.1, OBU45028.1, OBU45029.1, OBU44843.1, OBU44852.1, OBU44860.1, OBU44460.1, OBU44461.1, OBU44500.1, OBU44505.1, AYY26_18755, OBU43110.1
